Fatty acid biosynthesis in Tractidigestivibacter scatoligenes

Class: Lipid metabolism. Proteins placed by automatic annotation (unreviewed entries).

Member: beta-ketoacyl-[acyl-carrier-protein] synthase III (EC 2.3.1.180). Genes: fabH (AUL39_08860, A0A100YU82)
  malonyl-[ACP] + acetyl-CoA + H(+) = 3-oxobutanoyl-[ACP] + CO2 + CoA [RHEA:12080]
Member: 3-oxoacyl-[acyl-carrier-protein] reductase (EC 1.1.1.100). Genes: AUL39_08840 (A0A117J3S0)
  a (3R)-hydroxyacyl-[ACP] + NADP(+) = a 3-oxoacyl-[ACP] + NADPH + H(+) [RHEA:17397]
Member: beta-ketoacyl-[acyl-carrier-protein] synthase I (EC 2.3.1.41); beta-ketoacyl-[acyl-carrier-protein] synthase II (EC 2.3.1.179). Genes: AUL39_08835 (A0A100YU87)
  a fatty acyl-[ACP] + malonyl-[ACP] + H(+) = a 3-oxoacyl-[ACP] + holo-[ACP] + CO2 [RHEA:22836]
  (9Z)-hexadecenoyl-[ACP] + malonyl-[ACP] + H(+) = 3-oxo-(11Z)-octadecenoyl-[ACP] + holo-[ACP] + CO2 [RHEA:55040]
Other members. Genes: acpP (AUL39_09150, A0A100YUC9), AUL39_08830 (A0A117J3U6)
